Trehalose degradation in Klebsiella aerogenes KCTC 2190

Class: Glycan degradation. Proteins placed by automatic annotation (unreviewed entries).

Sub-pathway: D-glucose from alpha,alpha-trehalose
Step 1 of 1: alpha,alpha-trehalase (EC 3.2.1.28). Genes: treF (EAE_05845, A0A0H3FNM6)
  alpha,alpha-trehalose + H2O = alpha-D-glucose + beta-D-glucose [RHEA:32675]
